L-lysine biosynthesis via AAA pathway in Armillaria solidipes

Class: Amino-acid biosynthesis. Proteins placed by automatic annotation (unreviewed entries).

Sub-pathway: L-alpha-aminoadipate from 2-oxoglutarate
Step 1 of 5: homocitrate synthase (EC 2.3.3.14). Genes: ARMSODRAFT_927619 (A0A2H3CHD5)
  acetyl-CoA + 2-oxoglutarate + H2O = (2R)-homocitrate + CoA + H(+) [RHEA:12929]
Step 3 of 5: homoaconitate hydratase (EC 4.2.1.36). Genes: ARMSODRAFT_949647 (A0A2H3C2A4)
  (2R,3S)-homoisocitrate = cis-homoaconitate + H2O [RHEA:15485]

Sub-pathway: L-lysine from L-alpha-aminoadipate (fungal route)
Step 1 of 3: L-aminoadipate-semialdehyde dehydrogenase (EC 1.2.1.31); L-2-aminoadipate reductase (EC 1.2.1.95). Genes: ARMSODRAFT_955571 (A0A2H3BJ23)
  (S)-2-amino-6-oxohexanoate + NADP(+) + H2O = L-2-aminoadipate + NADPH + 2 H(+) [RHEA:12304]
  (S)-2-amino-6-oxohexanoate + NAD(+) + H2O = L-2-aminoadipate + NADH + 2 H(+) [RHEA:12308]
  (S)-2-amino-6-oxohexanoate + AMP + diphosphate + NADP(+) = L-2-aminoadipate + NADPH + ATP + H(+) [RHEA:46936]
Step 3 of 3: saccharopine dehydrogenase (NAD(+), L-lysine-forming) (EC 1.5.1.7). Genes: ARMSODRAFT_879486 (A0A2H3BY25), ARMSODRAFT_948882 (A0A2H3CCP5)
  L-saccharopine + NAD(+) + H2O = L-lysine + 2-oxoglutarate + NADH + H(+) [RHEA:12440]
